DUMP biosynthesis in Mucilaginibacter mallensis

Class: Pyrimidine metabolism. Proteins placed by automatic annotation (unreviewed entries).

Sub-pathway: dUMP from dCTP (dUTP route)
Step 2 of 2: dUTP diphosphatase (EC 3.6.1.23). Genes: dut (SAMN05216490_0369, A0A1H1NP28)
  dUTP + H2O = dUMP + diphosphate + H(+) [RHEA:10248]
